Biosynthesis of unsaturated fatty acids - Alternaria alternata
KEGG pathway aalt01040
Organism: Alternaria alternata (Eukaryotes > Fungi > Ascomycetes > Dothideomycetes)
The steps and any description are KEGG's general ones. This genome's genes are matched to them by orthology.
Class: Metabolism > Lipid metabolism

[beta-Oxidation, peroxisome, VLCFA (module M00861, partly present)]
(1) (6Z,9Z,12Z,15Z,18Z,21Z)-Tetracosahexaenoyl-CoA => (2E,6Z,9Z,12Z,15Z,18Z,21Z)-Tetracosaheptaenoyl-CoA. (6Z,9Z,12Z,15Z,18Z,21Z)-Tetracosahexaenoyl-CoA + Oxygen <=> (2E,6Z,9Z,12Z,15Z,18Z,21Z)-Tetracosaheptaenoyl-CoA + Hydrogen peroxide (R07934, EC 1.3.3.6). Catalysed by acyl-CoA oxidase: CC77DRAFT_1054708, CC77DRAFT_1067621, CC77DRAFT_677957.
(2) (2E,6Z,9Z,12Z,15Z,18Z,21Z)-Tetracosaheptaenoyl-CoA => (3R,6Z,9Z,12Z,15Z,18Z,21Z)-3-Hydroxytetracosahexaenoyl-CoA. Reaction R07935. No gene is listed for this step.
(3) (3R,6Z,9Z,12Z,15Z,18Z,21Z)-3-Hydroxytetracosahexaenoyl-CoA => (6Z,9Z,12Z,15Z,18Z,21Z)-3-Oxotetracosahexaenoyl-CoA. Reaction R07936. No gene is listed for this step.
(4) (6Z,9Z,12Z,15Z,18Z,21Z)-3-Oxotetracosahexaenoyl-CoA => (4Z,7Z,10Z,13Z,16Z,19Z)-Docosahexaenoyl-CoA. (4Z,7Z,10Z,13Z,16Z,19Z)-Docosahexaenoyl-CoA + Acetyl-CoA <=> CoA + (6Z,9Z,12Z,15Z,18Z,21Z)-3-Oxotetracosahexaenoyl-CoA (R07937, EC 2.3.1.16, 2.3.1.176). Catalysed by acetyl-CoA acyltransferase 1: CC77DRAFT_1021580; sterol carrier protein 2: CC77DRAFT_603005, CC77DRAFT_967750.
(5) New starting compound: (6Z,9Z,12Z,15Z,18Z)-Tetracosapentaenoyl-CoA => (2E,6Z,9Z,12Z,15Z,18Z)-Tetracosahexaenoyl-CoA. (6Z,9Z,12Z,15Z,18Z)-Tetracosapentaenoyl-CoA + Oxygen <=> (2E,6Z,9Z,12Z,15Z,18Z)-Tetracosahexaenoyl-CoA + Hydrogen peroxide (R07950, EC 1.3.3.6). Catalysed by acyl-CoA oxidase: CC77DRAFT_1054708, CC77DRAFT_1067621, CC77DRAFT_677957.
(6) (2E,6Z,9Z,12Z,15Z,18Z)-Tetracosahexaenoyl-CoA => (3R,6Z,9Z,12Z,15Z,18Z)-3-Hydroxytetracosapentaenoyl-CoA. Reaction R07951. No gene is listed for this step.
(7) (3R,6Z,9Z,12Z,15Z,18Z)-3-Hydroxytetracosapentaenoyl-CoA => (6Z,9Z,12Z,15Z,18Z)-3-Oxotetracosapentaenoyl-CoA. Reaction R07952. No gene is listed for this step.
(8) (6Z,9Z,12Z,15Z,18Z)-3-Oxotetracosapentaenoyl-CoA => (4Z,7Z,10Z,13Z,16Z)-Docosapentaenoyl-CoA. (4Z,7Z,10Z,13Z,16Z)-Docosapentaenoyl-CoA + Acetyl-CoA <=> CoA + (6Z,9Z,12Z,15Z,18Z)-3-Oxotetracosapentaenoyl-CoA (R07953, EC 2.3.1.16, 2.3.1.176). Catalysed by acetyl-CoA acyltransferase 1: CC77DRAFT_1021580; sterol carrier protein 2: CC77DRAFT_603005, CC77DRAFT_967750.

[Further reactions]
  Palmitoyl-CoA => 3-Oxostearoyl-CoA + CO2 + CoA. Malonyl-CoA + Palmitoyl-CoA <=> 3-Oxostearoyl-CoA + CoA + CO2 (R07758, EC 2.3.1.199). Catalysed by fatty acid elongase 3: CC77DRAFT_1059342.
  3-Oxostearoyl-CoA + NADPH + H+ => NADP+ + 3-Hydroxyoctadecanoyl-CoA. 3-Oxostearoyl-CoA + NADPH + H+ <=> 3-Hydroxyoctadecanoyl-CoA + NADP+ (R07759, EC 1.1.1.330). Catalysed by 17beta-estradiol 17-dehydrogenase / very-long-chain 3-oxoacyl-CoA reductase: CC77DRAFT_956395.
  3-Hydroxyoctadecanoyl-CoA => (2E)-Octadecenoyl-CoA. 3-Hydroxyoctadecanoyl-CoA <=> (2E)-Octadecenoyl-CoA + H2O (R07760, EC 4.2.1.134). Catalysed by very-long-chain (3R)-3-hydroxyacyl-CoA dehydratase: CC77DRAFT_23611, CC77DRAFT_951058.
  NADPH + H+ + (2E)-Octadecenoyl-CoA => Stearoyl-CoA. (2E)-Octadecenoyl-CoA + NADPH + H+ <=> Stearoyl-CoA + NADP+ (R07761, EC 1.3.1.93). Catalysed by very-long-chain enoyl-CoA reductase: CC77DRAFT_979969.
  Stearoyl-CoA => Oleoyl-CoA. Stearoyl-CoA + 2 Ferrocytochrome b5 + Oxygen + 2 H+ <=> Oleoyl-CoA + 2 Ferricytochrome b5 + 2 H2O (R02222, EC 1.14.19.1). Catalysed by stearoyl-CoA desaturase (Delta-9 desaturase): CC77DRAFT_541101, CC77DRAFT_618845.
  Links Oleoyl-CoA and Linoleoyl-CoA. Oleoyl-CoA + 2 Ferrocytochrome b5 + Oxygen + 2 H+ <=> Linoleoyl-CoA + 2 Ferricytochrome b5 + 2 H2O (R11043, EC 1.14.19.6). Catalysed by omega-6 fatty acid desaturase / acyl-lipid omega-6 desaturase (Delta-12 desaturase): CC77DRAFT_261211, CC77DRAFT_946470.
  Links Linoleoyl-CoA and (9Z,12Z,15Z)-Octadecatrienoyl-CoA. Linoleoyl-CoA + 2 Ferrocytochrome b5 + Oxygen + 2 H+ <=> (9Z,12Z,15Z)-Octadecatrienoyl-CoA + 2 Ferricytochrome b5 + 2 H2O (R12205, EC 1.14.19.-). Catalysed by bifunctional Delta-12/omega-3 fatty acid desaturase: CC77DRAFT_674296.
  Palmitoyl-CoA => Palmitoleoyl-CoA. Palmitoyl-CoA + 2 Ferrocytochrome b5 + Oxygen + 2 H+ <=> Palmitoleoyl-CoA + 2 Ferricytochrome b5 + 2 H2O (R12173, EC 1.14.19.1). Catalysed by stearoyl-CoA desaturase (Delta-9 desaturase): CC77DRAFT_541101, CC77DRAFT_618845.

[Other genes on the map]
  CC77DRAFT_1024093: 3-ketoacyl-CoA thiolase
  CC77DRAFT_1024610: 3-ketoacyl-CoA thiolase
  CC77DRAFT_997930: 3-ketoacyl-CoA thiolase

[Modules complete in this genome]
  Fatty acid elongation in endoplasmic reticulum (M00415)
